Organism: Mesorhizobium metallidurans STM 2683. Proteins placed by automatic annotation (unreviewed entries).

Sub-pathway: lipid IV(A) from (3R)-3-hydroxytetradecanoyl-[acyl-carrier-protein] and UDP-N-acetyl-alpha-D-glucosamine
Step 1 of 6: acyl-[acyl-carrier-protein]--UDP-N-acetylglucosamine O-acyltransferase (EC 2.3.1.129). Genes: lpxA (MESS2_450023, M5EQF8)
  a (3R)-hydroxyacyl-[ACP] + UDP-N-acetyl-alpha-D-glucosamine = a UDP-3-O-[(3R)-3-hydroxyacyl]-N-acetyl-alpha-D-glucosamine + holo-[ACP] [RHEA:67812]
Step 2 of 6: UDP-3-O-acyl-N-acetylglucosamine deacetylase (EC 3.5.1.108). Genes: lpxC (MESS2_650009, M5ES86)
  a UDP-3-O-[(3R)-3-hydroxyacyl]-N-acetyl-alpha-D-glucosamine + H2O = a UDP-3-O-[(3R)-3-hydroxyacyl]-alpha-D-glucosamine + acetate [RHEA:67816]
Step 6 of 6: tetraacyldisaccharide 4'-kinase (EC 2.7.1.130). Genes: lpxK (MESS2_300006, M5EQ98)
  a lipid A disaccharide + ATP = a lipid IVA + ADP + H(+) [RHEA:67840]

Pathway: lipid IV(A) biosynthesis (glycolipid biosynthesis) in Mesorhizobium metallidurans STM 2683.
